(R)-pantothenate biosynthesis in Mucilaginibacter auburnensis

Class: Cofactor biosynthesis. Proteins placed by automatic annotation (unreviewed entries).

Sub-pathway: (R)-pantoate from 3-methyl-2-oxobutanoate
Step 1 of 2: 3-methyl-2-oxobutanoate hydroxymethyltransferase (EC 2.1.2.11). Genes: panB (CLV57_3020, A0A2H9VNH8)
  (6R)-5,10-methylene-5,6,7,8-tetrahydrofolate + 3-methyl-2-oxobutanoate + H2O = 2-dehydropantoate + (6S)-5,6,7,8-tetrahydrofolate [RHEA:11824]

Sub-pathway: beta-alanine from L-aspartate
Step 1 of 1: aspartate 1-decarboxylase (EC 4.1.1.11). Genes: panD (CLV57_0659, A0A2H9VS65)
  L-aspartate + H(+) = beta-alanine + CO2 [RHEA:19497]

Sub-pathway: (R)-pantothenate from (R)-pantoate and beta-alanine
Step 1 of 1: pantoate--beta-alanine ligase (AMP-forming) (EC 6.3.2.1). Genes: panC (CLV57_0660, A0A2H9VS67)
  (R)-pantoate + beta-alanine + ATP = (R)-pantothenate + AMP + diphosphate + H(+) [RHEA:10912]
